Pathway: Carotenoid biosynthesis - Sediminicoccus rosea
KEGG pathway srf00906
Organism: Sediminicoccus rosea (Prokaryotes > Bacteria > Alphaproteobacteria > Sediminicoccus)
Derived from the reference map by orthology, which does not show that the pathway is active here.
Class: Metabolism > Metabolism of terpenoids and polyketides

Lycopene biosynthesis, geranylgeranyl-PP => lycopene (module M00097, complete in this genome):
1) Geranylgeranyl diphosphate => Prephytoene diphosphate. 2 Geranylgeranyl diphosphate <=> Diphosphate + Prephytoene diphosphate (R02065, EC 2.5.1.32). Catalysed by 15-cis-phytoene synthase: LHU95_07330, LHU95_13900.
2) Prephytoene diphosphate => 15-cis-Phytoene. Prephytoene diphosphate <=> Diphosphate + 15-cis-Phytoene (R04218, EC 2.5.1.32). Catalysed by 15-cis-phytoene synthase: LHU95_07330, LHU95_13900.
3) 15-cis-Phytoene => 15,9'-dicis-Phytofluene. Reaction R09653. No gene is listed for this step.
4) 15,9'-dicis-Phytofluene => 9,15,9'-tricis-zeta-Carotene. Reaction R09654. No gene is listed for this step.
5) 9,15,9'-tricis-zeta-Carotene => 9,9'-dicis-zeta-Carotene. Reaction R09655. No gene is listed for this step.
6) 9,9'-dicis-zeta-Carotene => 7,9,9'-tricis-Neurosporene. Reaction R09656. No gene is listed for this step.
7) 7,9,9'-tricis-Neurosporene => 7,9,7',9'-tetracis-Lycopene. Reaction R09658. No gene is listed for this step.
8) 7,9,7',9'-tetracis-Lycopene => Lycopene. Reaction R07512. No gene is listed for this step.
9) From the product of step 2: 15-cis-Phytoene => all-trans-Phytofluene. 15-cis-Phytoene + Acceptor <=> all-trans-Phytofluene + Reduced acceptor (R09692, EC 1.3.99.28, 1.3.99.29, 1.3.99.31). Catalysed by phytoene desaturase: crtI (LHU95_04715), LHU95_14585.
10) all-trans-Phytofluene => all-trans-zeta-Carotene. all-trans-Phytofluene + Acceptor <=> all-trans-zeta-Carotene + Reduced acceptor (R04787, EC 1.3.99.28, 1.3.99.29, 1.3.99.31). Catalysed by phytoene desaturase: crtI, LHU95_14585.
11) all-trans-zeta-Carotene => all-trans-Neurosporene. all-trans-zeta-Carotene + Reduced acceptor + Oxygen <=> all-trans-Neurosporene + 2 H2O + Acceptor (R04798, EC 1.3.99.26, 1.3.99.28, 1.3.99.31). Catalysed by phytoene desaturase: crtI, LHU95_14585.
12) all-trans-Neurosporene => Lycopene. all-trans-Neurosporene + Reduced acceptor + Oxygen <=> Lycopene + Acceptor + 2 H2O (R04800, EC 1.3.99.26, 1.3.99.31). Catalysed by phytoene desaturase: crtI, LHU95_14585.

Spirilloxanthin biosynthesis, bacteria, lycopene => spirilloxanthin (module M01039, complete in this genome):
1) Lycopene => 1-Hydroxy-1,2-dihydrolycopene. Lycopene + H2O <=> 1-Hydroxy-1,2-dihydrolycopene (R07519, EC 4.2.1.131). Catalysed by carotenoid 1,2-hydratase: LHU95_13835.
2) 1-Hydroxy-1,2-dihydrolycopene => 3,4-Dehydrorhodopin. 1-Hydroxy-1,2-dihydrolycopene + Acceptor <=> 3,4-Dehydrorhodopin + Reduced acceptor (R07520, EC 1.3.99.27). Catalysed by 1-hydroxycarotenoid 3,4-desaturase: crtI (LHU95_14020).
3) 3,4-Dehydrorhodopin => Anhydrorhodovibrin. 3,4-Dehydrorhodopin + S-Adenosyl-L-methionine <=> Anhydrorhodovibrin + S-Adenosyl-L-homocysteine (R07521, EC 2.1.1.210). Catalysed by demethylspheroidene O-methyltransferase: LHU95_13845.
4) Anhydrorhodovibrin => Rhodovibrin. Anhydrorhodovibrin + H2O <=> Rhodovibrin (R07522, EC 4.2.1.131). Catalysed by carotenoid 1,2-hydratase: LHU95_13835.
5) Rhodovibrin <=> Hydroxyspirilloxanthin (R07523, EC 1.3.99.27). Catalysed by 1-hydroxycarotenoid 3,4-desaturase: crtI.
6) Hydroxyspirilloxanthin => Spirilloxanthin. Hydroxyspirilloxanthin + S-Adenosyl-L-methionine <=> Spirilloxanthin + S-Adenosyl-L-homocysteine (R07524, EC 2.1.1.210). Catalysed by demethylspheroidene O-methyltransferase: LHU95_13845.

Further reactions:
- 4,4'-Diaponeurosporen-4-al => 4,4'-Diaponeurosporenic acid. 4,4'-Diaponeurosporen-4-al + Reduced acceptor + Oxygen <=> 4,4'-Diaponeurosporenic acid + Acceptor + H2O (R09728, EC 1.2.99.-). Catalysed by diapolycopene oxygenase: crtI (LHU95_04720).
- gamma-Carotene => 1'-Hydroxy-gamma-carotene. gamma-Carotene + H2O <=> 1'-Hydroxy-gamma-carotene (R07516, EC 4.2.1.131). Catalysed by carotenoid 1,2-hydratase: LHU95_13835.
- 1'-Hydroxy-1',2'-dihydro-beta,psi-caroten-4'-one => Thiothece-474. 1'-Hydroxy-1',2'-dihydro-beta,psi-caroten-4'-one + S-Adenosyl-L-methionine <=> Thiothece-474 + S-Adenosyl-L-homocysteine (R12753, EC 2.1.1.210). Catalysed by demethylspheroidene O-methyltransferase: LHU95_13845.
- Prephytoene diphosphate => 15-cis-Phytoene. Prephytoene diphosphate <=> all-trans-Phytoene + Diphosphate (R07270, EC 2.5.1.32). Catalysed by 15-cis-phytoene synthase: LHU95_07330, LHU95_13900.
- all-trans-Neurosporene => Chloroxanthin. all-trans-Neurosporene + H2O <=> Chloroxanthin (R07532, EC 4.2.1.131). Catalysed by carotenoid 1,2-hydratase: LHU95_13835.
- Chloroxanthin => 3,4-Dihydrospheroidene. Chloroxanthin + S-Adenosyl-L-methionine <=> 3,4-Dihydrospheroidene + S-Adenosyl-L-homocysteine (R07533, EC 2.1.1.210). Catalysed by demethylspheroidene O-methyltransferase: LHU95_13845.
- Chloroxanthin <=> Demethylspheroidene (R07534, EC 1.3.99.27). Catalysed by 1-hydroxycarotenoid 3,4-desaturase: crtI.
- Demethylspheroidene => Spheroidene. Demethylspheroidene + S-Adenosyl-L-methionine <=> Spheroidene + S-Adenosyl-L-homocysteine (R07535, EC 2.1.1.210). Catalysed by demethylspheroidene O-methyltransferase: LHU95_13845.
- Spheroidene => Hydroxyspheroidene. Spheroidene + H2O <=> Hydroxyspheroidene (R07536, EC 4.2.1.131). Catalysed by carotenoid 1,2-hydratase: LHU95_13835.
- Spheroidenone => Hydroxyspheroidenone. Spheroidenone + H2O <=> Hydroxyspheroidenone (R07539, EC 4.2.1.131). Catalysed by carotenoid 1,2-hydratase: LHU95_13835.
- 1-Hydroxy-1,2-dihydrolycopene => 3,4-Dihydroanhydrorhodovibrin. 1-Hydroxy-1,2-dihydrolycopene + S-Adenosyl-L-methionine <=> 3,4-Dihydroanhydrorhodovibrin + S-Adenosyl-L-homocysteine (R07527, EC 2.1.1.210). Catalysed by demethylspheroidene O-methyltransferase: LHU95_13845.
- 3,4-Dihydroanhydrorhodovibrin => 3',4'-Dihydrorhodovibrin. 3,4-Dihydroanhydrorhodovibrin + H2O <=> 3',4'-Dihydrorhodovibrin (R07528, EC 4.2.1.131). Catalysed by carotenoid 1,2-hydratase: LHU95_13835.
- 3',4'-Dihydrorhodovibrin => 3,4,3',4'-Tetrahydrospirilloxanthin. 3',4'-Dihydrorhodovibrin + S-Adenosyl-L-methionine <=> 3,4,3',4'-Tetrahydrospirilloxanthin + S-Adenosyl-L-homocysteine (R07529, EC 2.1.1.210). Catalysed by demethylspheroidene O-methyltransferase: LHU95_13845.
- 4,4'-Diaponeurosporene => 4,4'-Diaponeurosporenic acid. 4,4'-Diaponeurosporene + 3 Reduced acceptor + 3 Oxygen <=> 4,4'-Diaponeurosporenic acid + 3 Acceptor + 4 H2O (R07654). Catalysed by diapolycopene oxygenase: crtI.
- 4,4'-Diapolycopene => 4,4'-Diapolycopenedial. 4,4'-Diapolycopene + 4 Reduced acceptor + 4 Oxygen <=> 4,4'-Diapolycopenedial + 4 Acceptor + 6 H2O (R09671, EC 1.14.99.44). Catalysed by diapolycopene oxygenase: crtI.
- Chlorobactene => Hydroxychlorobactene. Chlorobactene + H2O <=> Hydroxychlorobactene (R07543, EC 4.2.1.131). Catalysed by carotenoid 1,2-hydratase: LHU95_13835.
- 1'-Hydroxy-gamma-carotene <=> 1'-Hydroxytorulene (R07517, EC 1.14.99.-). Catalysed by 1-hydroxycarotenoid 3,4-desaturase: crtI.

Compounds on the reference map, across all species:
Geranylgeranyl diphosphate; trans,trans-Farnesyl diphosphate; beta-Carotene; Prephytoene diphosphate; Presqualene diphosphate; all-trans-Phytoene; all-trans-Phytofluene; 15-cis-Phytoene; all-trans-zeta-Carotene; all-trans-Neurosporene; Lycopene; alpha-Carotene; beta-Zeacarotene; gamma-Carotene; Abscisate; Zeaxanthin; Antheraxanthin; Astaxanthin; Canthaxanthin; Capsanthin; Capsorubin; delta-Carotene; Zeinoxanthin; beta-Cryptoxanthin; Echinenone; Lutein; Neoxanthin; Neurosporaxanthin; Torulene; Violaxanthin; Strigol; Phaseic acid; 9'-cis-Neoxanthin; 9-cis-Violaxanthin; Xanthoxin; Xanthoxic acid; Abscisic aldehyde; Abscisic alcohol; 8'-Hydroxyabscisate; 9,9'-dicis-zeta-Carotene; 7,9,7',9'-tetracis-Lycopene; 1'-Hydroxy-gamma-carotene; 1'-Hydroxytorulene; 1'-Hydroxy-gamma-carotene glucoside; 1'-Hydroxy-gamma-carotene glucoside ester; 3,4-Dehydrolycopene; 3,4-Dehydrorhodopin; Anhydrorhodovibrin; Rhodovibrin; Hydroxyspirilloxanthin; Spirilloxanthin; 2-Ketospirilloxanthin; 2,2'-Diketospirilloxanthin; 3,4-Dihydroanhydrorhodovibrin; 3',4'-Dihydrorhodovibrin; 3,4,3',4'-Tetrahydrospirilloxanthin; Chloroxanthin; 3,4-Dihydrospheroidene; Demethylspheroidene; Spheroidene; Hydroxyspheroidene; Spheroidenone; Hydroxyspheroidenone; Chlorobactene; Hydroxychlorobactene; Hydroxychlorobactene glucoside; Hydroxychlorobactene glucoside ester; (2'S)-Deoxymyxol 2'-(2,4-di-O-methyl-alpha-L-fucoside); (3R,2'S)-Myxol 2'-(2,4-di-O-methyl-alpha-L-fucoside); (2'S)-Deoxymyxol 2'-alpha-L-fucoside; (3R,2'S)-Myxol 2'-alpha-L-fucoside; (3S,2'S)-4-Ketomyxol 2'-alpha-L-fucoside; Isorenieratene; 3'-Hydroxyechinenone; 3-Hydroxyechinenone; Phoenicoxanthin; Adonixanthin; Zeaxanthin diglucoside; Abscisic acid glucose ester; Dihydrophaseic acid; alpha-Cryptoxanthin; Thermocryptoxanthin; Thermozeaxanthin; Thermobiszeaxanthin; 4,4'-Diapophytoene; 4,4'-Diaponeurosporene; 4,4'-Diaponeurosporenic acid; Glucosyl-4,4'-diaponeurosporenoate; Staphyloxanthin; Rhodopinal; Rhodopinal glucoside; (2S,2'S)-Oscillol; (2S,2'S)-Oscillol 2,2'-di(alpha-L-fucoside); epsilon-Carotene; R.g.-Keto I; R.g.-Keto III; Thiothece-474; Okenone; Caloxanthin; Nostoxanthin; 7,8-Dihydro-beta-carotene; beta-Isorenieratene; Astaxanthin diester; Strigolactone ABC-rings; 5-Deoxystrigol; 7,9,9'-tricis-Neurosporene; 9,15,9'-tricis-zeta-Carotene; 15,9'-dicis-Phytofluene; 1-Hydroxy-1,2-dihydrolycopene; 4,4'-Diapolycopene; 4,4'-Diapolycopenedial; 4'-Apo-beta,psi-caroten-4'-al; 9-cis-beta-Carotene; 9-cis-10'-Apo-beta-carotenal; Carlactone; 4,4'-Diapolycopene-4,4'-dioate; Dihydroisopentenyldehydrorhodopin; Isopentenyldehydrorhodopin; Dihydrobisanhydrobacterioruberin; 1'-Hydroxy-1',2'-dihydro-beta,psi-caroten-4'-one; Bisanhydrobacterioruberin; Monoanhydrobacterioruberin; Bacterioruberin

Modules complete in this genome:
- Lycopene biosynthesis, geranylgeranyl-PP => lycopene (M00097)
- Spirilloxanthin biosynthesis, bacteria, lycopene => spirilloxanthin (M01039)

Related pathways:
- Terpenoid backbone biosynthesis
